L-tryptophan biosynthesis in Brettanomyces naardenensis

Class: Amino-acid biosynthesis. Proteins placed by automatic annotation (unreviewed entries).

Sub-pathway: L-tryptophan from chorismate
Step 4 of 5: indole-3-glycerol-phosphate synthase (EC 4.1.1.48); anthranilate synthase (EC 4.1.3.27). Genes: BRENAR_LOCUS2572 (A0A448YLQ2)
  1-(2-carboxyphenylamino)-1-deoxy-D-ribulose 5-phosphate + H(+) = (1S,2R)-1-C-(indol-3-yl)glycerol 3-phosphate + CO2 + H2O [RHEA:23476]
  chorismate + L-glutamine = anthranilate + pyruvate + L-glutamate + H(+) [RHEA:21732]
Step 5 of 5: tryptophan synthase (EC 4.2.1.20). Genes: BRENAR_LOCUS5160 (A0A448YU44)
  (1S,2R)-1-C-(indol-3-yl)glycerol 3-phosphate + L-serine = D-glyceraldehyde 3-phosphate + L-tryptophan + H2O [RHEA:10532]

Not placed at a step:
Other members. Genes: BRENAR_LOCUS3857 (A0A448YQG9), BRENAR_LOCUS3940 (A0A448YQJ3)
